Organism: Thermocaproicibacter melissae MDTJ8, genome GCF_024498295.1 (Clostridia); 3 of 18 orthologous groups of one pathway present.

- VirB4, Type IV secretion system ATPase VirB4 (COG3451): NOG13_RS03075 (WP_283110821.1, 635 aa)
- VirB11, Type IV secretion system ATPase VirB11/Archaellum biosynthesis ATPase ArlI/FlaI (COG0630): NOG13_RS03155 (WP_283110836.1, 442 aa)
- VirD4, Type IV secretion/DNA transfer system ATPase VirD4/TraG/TraD (COG3505): NOG13_RS03095 (WP_283110825.1, 718 aa)
Not found in this genome: VirB1 (COG6031), VirB2 (COG3838), VirB3 (COG3702), VirB5 (COG6032), VirB6 (COG3704), VirB7 (COG6033), VirB8 (COG3736), VirB9 (COG3504), VirB10 (COG2948), VirD2 (COG3843), VirJ (COG3946), TraF (COG4959), TrbD (COG5268), TrbF (COG3701), TrbL (COG3846)

Pathway or system: Type IV secretion system.
